# Coenzyme metabolism > prenylquinone biosynthesis > plastoquinone biosynthesis > homogentisate solanesyltransferase (HST)

Organism: Daucus carota
Source: MapMan bin assignment (PLAZA 5.0)

Genes assigned to this bin (1):
- DCAR_013678

Identifier: 7.8.4.1
Parent bin: Coenzyme metabolism > prenylquinone biosynthesis > plastoquinone biosynthesis
